# RNA processing > RNA 5'-end cap adding

Organism: Cyanidioschyzon merolae
Source: MapMan bin assignment (Mercator4 X4, Ensembl Plants 39)

RNA processing > RNA 5'-end cap adding > mRNA capping enzyme (1):
- CYME_CMA035C (probable mRNA guanylyltransferase)

RNA processing > RNA 5'-end cap adding > mRNA cap methyltransferase (1):
- CYME_CMP091C (mRNA (guanine-7-)methyltransferase)

RNA processing > RNA 5'-end cap adding > CBP80-CBP20 mRNA Cap-Binding complex (CBC) (2):
- CYME_CMJ189C (probable mRNA cap binding protein 80)
- CYME_CMQ282C (similar to nuclear cap-binding protein; CBP20)

Identifier: 16.1
Parent bin: RNA processing
Child terms with annotated genes: RNA processing > RNA 5'-end cap adding > mRNA capping enzyme (1); RNA processing > RNA 5'-end cap adding > mRNA cap methyltransferase (1); RNA processing > RNA 5'-end cap adding > CBP80-CBP20 mRNA Cap-Binding complex (CBC) (2)
